A KEGG organism pathway
Organism: Actinoplanes sp. SE50 (Prokaryotes > Bacteria > Actinomycetota > Actinoplanes)
Derived from the reference map by orthology, which does not show that the pathway is active here.

Reactions
- L-Glutamate => gamma-L-Glutamyl-L-cysteine. ATP + L-Glutamate + L-Cysteine <=> ADP + Orthophosphate + gamma-L-Glutamyl-L-cysteine (R00894, EC 6.3.2.2). Catalysed by glutamate---cysteine ligase: ACWT_2177, ACWT_6294; glutamate---cysteine ligase / carboxylate-amine ligase: ACWT_0244, ACWT_0247, ACWT_2123, ACWT_3844, ACWT_4563, ACWT_4628, ACWT_7396.
- 5-Oxoproline => L-Glutamate. ATP + 5-Oxoproline + 2 H2O <=> ADP + Orthophosphate + L-Glutamate (R00251, EC 3.5.2.9). Catalysed by 5-oxoprolinase (ATP-hydrolysing) subunit A: ACWT_0072.
- Glutathione => Glutathione disulfide. Hydrogen peroxide + 2 Glutathione <=> Glutathione disulfide + 2 H2O (R00274, EC 1.11.1.9). Catalysed by glutathione peroxidase: ACWT_1574.
- Glutathione => Cys-Gly + L-Glutamate. Glutathione + H2O <=> Cys-Gly + L-Glutamate (R00494, EC 3.4.19.13). Catalysed by gamma-glutamyltranspeptidase / glutathione hydrolase: ACWT_0616, ACWT_6511.
- Cys-Gly => Glycine + L-Cysteine. Cys-Gly + H2O <=> L-Cysteine + Glycine (R00899, EC 3.4.11.1, 3.4.11.2). Catalysed by leucyl aminopeptidase: ACWT_1498, ACWT_7712; aminopeptidase N: ACWT_1204, ACWT_1260, ACWT_3202, ACWT_7353.
- Glutathione + L-Amino acid => (5-L-Glutamyl)-L-amino acid + Cys-Gly. Glutathione + L-Amino acid <=> Cys-Gly + (5-L-Glutamyl)-L-amino acid (R01262, EC 2.3.2.2). Catalysed by gamma-glutamyltranspeptidase / glutathione hydrolase: ACWT_0616, ACWT_6511.
- R-S-Glutathione => R-S-Cysteinylglycine + L-Glutamate. R-S-Glutathione + H2O <=> R-S-Cysteinylglycine + L-Glutamate (R03916, EC 2.3.2.2). Catalysed by gamma-glutamyltranspeptidase / glutathione hydrolase: ACWT_0616, ACWT_6511.
- R-S-Cysteinylglycine => S-Substituted L-cysteine + Glycine. R-S-Cysteinylglycine + H2O <=> S-Substituted L-cysteine + Glycine (R04951, EC 3.4.11.1, 3.4.11.2). Catalysed by leucyl aminopeptidase: ACWT_1498, ACWT_7712; aminopeptidase N: ACWT_1204, ACWT_1260, ACWT_3202, ACWT_7353.
- NADP+ => NADPH. Isocitrate + NADP+ <=> 2-Oxoglutarate + CO2 + NADPH + H+ (R00267, EC 1.1.1.42). Catalysed by isocitrate dehydrogenase: ACWT_0783.
- NADP+ => NADPH. 6-Phospho-D-gluconate + NADP+ <=> D-Ribulose 5-phosphate + CO2 + NADPH + H+ (R01528, EC 1.1.1.44). Catalysed by 6-phosphogluconate dehydrogenase: ACWT_0003, ACWT_2683.
- NADP+ => NADPH. beta-D-Glucose 6-phosphate + NADP+ <=> D-Glucono-1,5-lactone 6-phosphate + NADPH + H+ (R02736, EC 1.1.1.363, 1.1.1.49). Catalysed by glucose-6-phosphate 1-dehydrogenase: ACWT_1741, ACWT_4982, ACWT_5606.

Name of this pathway: Glutathione metabolism - Actinoplanes sp. SE50
KEGG pathway acts00480
Class: Metabolism > Metabolism of other amino acids
